One subsystem of AGORA2 Bacteroides thetaiotaomicron ERR1022331, a genome-scale metabolic model of Bacteroides thetaiotaomicron ERR1022331, version 2.01: 6 reactions and 38 genes.

- H2O + Lactose → D-Galactose + D-glucose in the cytosol. b-galactosidase (EC 3.2.1.23), encoded by ERR1022331.contigs.RAST.CDS.4062 or ERR1022331.contigs.RAST.CDS.5036 or ERR1022331.contigs.RAST.CDS.1853 or ERR1022331.contigs.RAST.CDS.2087 or ERR1022331.contigs.RAST.CDS.583 or ERR1022331.contigs.RAST.CDS.4449 or ERR1022331.contigs.RAST.CDS.3527 or ERR1022331.contigs.RAST.CDS.3138 or ERR1022331.contigs.RAST.CDS.2485 or ERR1022331.contigs.RAST.CDS.3974 or ERR1022331.contigs.RAST.CDS.4797 or ERR1022331.contigs.RAST.CDS.1083 or ERR1022331.contigs.RAST.CDS.2880 or ERR1022331.contigs.RAST.CDS.3815 or ERR1022331.contigs.RAST.CDS.1243 or ERR1022331.contigs.RAST.CDS.1006 or ERR1022331.contigs.RAST.CDS.1009 or ERR1022331.contigs.RAST.CDS.3615 or ERR1022331.contigs.RAST.CDS.1018 or ERR1022331.contigs.RAST.CDS.3366 or ERR1022331.contigs.RAST.CDS.1237 or ERR1022331.contigs.RAST.CDS.4881 or ERR1022331.contigs.RAST.CDS.3358 or ERR1022331.contigs.RAST.CDS.2829 or ERR1022331.contigs.RAST.CDS.4033 or ERR1022331.contigs.RAST.CDS.4061 or ERR1022331.contigs.RAST.CDS.4221 or ERR1022331.contigs.RAST.CDS.4631 or ERR1022331.contigs.RAST.CDS.1286 or ERR1022331.contigs.RAST.CDS.2881 or ERR1022331.contigs.RAST.CDS.1010 or ERR1022331.contigs.RAST.CDS.3730 or ERR1022331.contigs.RAST.CDS.4132 or ERR1022331.contigs.RAST.CDS.1647 or ERR1022331.contigs.RAST.CDS.4414 or ERR1022331.contigs.RAST.CDS.1242. MetaNetX MNXR93705.
- ATP + D-Galactose → ADP + D-galactopyranose 1-phosphate + H+ in the cytosol. Galactokinase (EC 2.7.1.6), encoded by ERR1022331.contigs.RAST.CDS.546. MetaNetX MNXR32659.
- D-galactopyranose 1-phosphate + UDPglucose ⇌ D-Glucose 1-phosphate + UDP-D-galactose(2-) in the cytosol. UDPglucose-Hexose-1-Phosphate Uridylyltransferase (EC 2.7.7.12), no gene assigned. KEGG R00955; MetaNetX MNXR105090.
- D-Glucose 1-phosphate + H+ + UTP ⇌ Diphosphate + UDPglucose in the cytosol. UTP-Glucose-1-Phosphate Uridylyltransferase (EC 2.7.7.9), no gene assigned. MetaNetX MNXR69105.
- UDPglucose ⇌ UDP-D-galactose(2-) in the cytosol. UDPglucose 4-Epimerase (EC 5.1.3.2), encoded by ERR1022331.contigs.RAST.CDS.2030. KEGG R00291; MetaNetX MNXR105057.
- D-Tagatose 1,6-biphosphate ⇌ Dihydroxyacetone phosphate + Glyceraldehyde 3-phosphate in the cytosol. Tagatose-bisphosphate aldolase (EC 4.1.2.40), no gene assigned. MetaNetX MNXR51075.

Genes: ERR1022331.contigs.RAST.CDS.546, ERR1022331.contigs.RAST.CDS.4062, ERR1022331.contigs.RAST.CDS.5036, ERR1022331.contigs.RAST.CDS.1853, ERR1022331.contigs.RAST.CDS.2087, ERR1022331.contigs.RAST.CDS.583, ERR1022331.contigs.RAST.CDS.4449, ERR1022331.contigs.RAST.CDS.3527, ERR1022331.contigs.RAST.CDS.3138, ERR1022331.contigs.RAST.CDS.2485, ERR1022331.contigs.RAST.CDS.3974, ERR1022331.contigs.RAST.CDS.4797, ERR1022331.contigs.RAST.CDS.1083, ERR1022331.contigs.RAST.CDS.2880, ERR1022331.contigs.RAST.CDS.3815, ERR1022331.contigs.RAST.CDS.1243, ERR1022331.contigs.RAST.CDS.1006, ERR1022331.contigs.RAST.CDS.1009, ERR1022331.contigs.RAST.CDS.3615, ERR1022331.contigs.RAST.CDS.1018, ERR1022331.contigs.RAST.CDS.3366, ERR1022331.contigs.RAST.CDS.1237, ERR1022331.contigs.RAST.CDS.4881, ERR1022331.contigs.RAST.CDS.3358, ERR1022331.contigs.RAST.CDS.2829, ERR1022331.contigs.RAST.CDS.4033, ERR1022331.contigs.RAST.CDS.4061, ERR1022331.contigs.RAST.CDS.4221, ERR1022331.contigs.RAST.CDS.4631, ERR1022331.contigs.RAST.CDS.1286, ERR1022331.contigs.RAST.CDS.2881, ERR1022331.contigs.RAST.CDS.1010, ERR1022331.contigs.RAST.CDS.3730, ERR1022331.contigs.RAST.CDS.4132, ERR1022331.contigs.RAST.CDS.1647, ERR1022331.contigs.RAST.CDS.4414, ERR1022331.contigs.RAST.CDS.1242, ERR1022331.contigs.RAST.CDS.2030

Subsystem: Galactose metabolism